Predicted complex DDIAS-PPIAL4C-SERPINB9-ST3GAL3
Organism: Homo sapiens
Complex Portal accession: CPX-14648

Components:
- PPIAL4C (Peptidyl-prolyl cis-trans isomerase A-like 4C, UniProt A0A0B4J2A2)
- SERPINB9 (Serpin B9, UniProt P50453)
- ST3GAL3 (CMP-N-acetylneuraminate-beta-1,4-galactoside alpha-2,3-sialyltransferase, UniProt Q11203)
- DDIAS (DNA damage-induced apoptosis suppressor protein, UniProt Q8IXT1)

hu.MAP: huMAP3_02030.1
Evidence: machine learning method evidence used in automatic assertion (ECO:0008004)